L-tryptophan biosynthesis in Candidatus Synechococcus spongiarum

Class: Amino-acid biosynthesis. Proteins placed by automatic annotation (unreviewed entries).

Sub-pathway: L-tryptophan from chorismate
Step 3 of 5: phosphoribosylanthranilate isomerase (EC 5.3.1.24). Genes: trpF (FLM9_1331, A0A164YYF8)
  N-(5-phospho-beta-D-ribosyl)anthranilate = 1-(2-carboxyphenylamino)-1-deoxy-D-ribulose 5-phosphate [RHEA:21540]
Step 4 of 5: indole-3-glycerol-phosphate synthase (EC 4.1.1.48). Genes: trpC (FLM9_950, A0A164Z530)
  1-(2-carboxyphenylamino)-1-deoxy-D-ribulose 5-phosphate + H(+) = (1S,2R)-1-C-(indol-3-yl)glycerol 3-phosphate + CO2 + H2O [RHEA:23476]
Step 5 of 5: tryptophan synthase (EC 4.2.1.20). Genes: trpA (FLM9_1342, A0A165B1N9)
  (1S,2R)-1-C-(indol-3-yl)glycerol 3-phosphate + L-serine = D-glyceraldehyde 3-phosphate + L-tryptophan + H2O [RHEA:10532]
